# Protein modification > phosphorylation > CAMK protein kinase superfamily > SNF1-related SnRK1 kinase complex > regulatory subunit betagamma

Organism: Eucalyptus grandis
Source: MapMan bin assignment (PLAZA 5.0)

Genes assigned to this bin (1):
- LOC104415115 (sucrose nonfermenting 4-like protein)

Identifier: 18.4.5.1.4
Parent bin: Protein modification > phosphorylation > CAMK protein kinase superfamily > SNF1-related SnRK1 kinase complex
